Abscisate biosynthesis in Dorcoceras hygrometricum

Class: Plant hormone biosynthesis. Proteins placed by automatic annotation (unreviewed entries).

Member: zeaxanthin epoxidase (EC 1.14.15.21). Genes: F511_11649 (A0A2Z7AK12)
  all-trans-zeaxanthin + 4 reduced [2Fe-2S]-[ferredoxin] + 2 O2 + 4 H(+) = all-trans-violaxanthin + 4 oxidized [2Fe-2S]-[ferredoxin] + 2 H2O [RHEA:32443]
